Organism: Bradyrhizobium hipponense. Proteins placed by automatic annotation (unreviewed entries).

Sub-pathway: L-kynurenine from L-tryptophan
Step 1 of 2: tryptophan 2,3-dioxygenase (EC 1.13.11.11). Genes: kynA (FXV83_18945, A0A5S4YNX3)
  L-tryptophan + O2 = N-formyl-L-kynurenine [RHEA:24536]

Pathway: L-tryptophan degradation via kynurenine pathway (amino-acid degradation) in Bradyrhizobium hipponense.
